A KEGG organism pathway
Organism: Brenneria goodwinii (Prokaryotes > Bacteria > Enterobacteria > Brenneria)
Derived from the reference map by orthology, which does not show that the pathway is active here.
Only part of this genome's gene assignments is listed here.

Reaction sequence 1
Step 1: D-Fructose 6-phosphate => D-Glucosamine 6-phosphate. L-Glutamine + D-Fructose 6-phosphate <=> L-Glutamate + D-Glucosamine 6-phosphate (R00768, EC 2.6.1.16). Catalysed by glutamine---fructose-6-phosphate transaminase (isomerizing): AWC36_18430.
Step 2: D-Glucosamine 6-phosphate <=> alpha-D-Glucosamine 1-phosphate. alpha-D-Glucosamine 1-phosphate <=> D-Glucosamine 6-phosphate (R02060, EC 5.4.2.10). Catalysed by phosphoglucosamine mutase: glmM (AWC36_15430).
Step 3: alpha-D-Glucosamine 1-phosphate => N-Acetyl-alpha-D-glucosamine 1-phosphate. Acetyl-CoA + alpha-D-Glucosamine 1-phosphate <=> CoA + N-Acetyl-alpha-D-glucosamine 1-phosphate (R05332, EC 2.3.1.157). Catalysed by bifunctional UDP-N-acetylglucosamine pyrophosphorylase / glucosamine-1-phosphate N-acetyltransferase: glmU (AWC36_18425).
Step 4: N-Acetyl-alpha-D-glucosamine 1-phosphate => UDP-N-acetyl-alpha-D-glucosamine. UTP + N-Acetyl-alpha-D-glucosamine 1-phosphate <=> Diphosphate + UDP-N-acetyl-alpha-D-glucosamine (R00416, EC 2.7.7.23). Catalysed by bifunctional UDP-N-acetylglucosamine pyrophosphorylase / glucosamine-1-phosphate N-acetyltransferase: glmU.
Step 5: UDP-N-acetyl-alpha-D-glucosamine => UDP-N-acetyl-3-(1-carboxyvinyl)-D-glucosamine. Phosphoenolpyruvate + UDP-N-acetyl-alpha-D-glucosamine <=> UDP-N-acetyl-3-(1-carboxyvinyl)-D-glucosamine + Orthophosphate (R00660, EC 2.5.1.7). Catalysed by UDP-N-acetylglucosamine 1-carboxyvinyltransferase: AWC36_16760.
Step 6: UDP-N-acetyl-3-(1-carboxyvinyl)-D-glucosamine => UDP-N-acetylmuramate. UDP-N-acetylmuramate + NAD+ <=> UDP-N-acetyl-3-(1-carboxyvinyl)-D-glucosamine + NADH + H+ (R03191, EC 1.3.1.98). Catalysed by UDP-N-acetylmuramate dehydrogenase: murB (AWC36_17285). Alternatively: UDP-N-acetylmuramate + NADP+ <=> UDP-N-acetyl-3-(1-carboxyvinyl)-D-glucosamine + NADPH + H+ (R03192, EC 1.3.1.98). Catalysed by UDP-N-acetylmuramate dehydrogenase: murB.

Reaction sequence 2
Step 1: alpha-D-Glucose => alpha-D-Glucose 6-phosphate. ATP + alpha-D-Glucose <=> ADP + alpha-D-Glucose 6-phosphate (R01786, EC 2.7.1.2). Catalysed by glucokinase: glk (AWC36_18955).
Step 2: alpha-D-Glucose 6-phosphate <=> D-Glucose 1-phosphate. D-Glucose 1-phosphate <=> alpha-D-Glucose 6-phosphate (R00959, EC 5.4.2.2). Catalysed by phosphoglucomutase: AWC36_12015.
Step 3: D-Glucose 1-phosphate <=> UDP-glucose. UTP + D-Glucose 1-phosphate <=> Diphosphate + UDP-glucose (R00289, EC 2.7.7.9). Catalysed by UTP--glucose-1-phosphate uridylyltransferase: AWC36_07980, AWC36_11540.

Reaction sequence 3
Step 1: alpha-D-Galactose => alpha-D-Galactose 1-phosphate. ATP + alpha-D-Galactose <=> ADP + alpha-D-Galactose 1-phosphate (R01092, EC 2.7.1.6). Catalysed by galactokinase: AWC36_02655.
Step 2: alpha-D-Galactose 1-phosphate <=> UDP-alpha-D-galactose. UDP-glucose + alpha-D-Galactose 1-phosphate <=> D-Glucose 1-phosphate + UDP-alpha-D-galactose (R00955, EC 2.7.7.12). Catalysed by UDPglucose--hexose-1-phosphate uridylyltransferase: AWC36_02650.

Further reactions
- 1,6-Anhydro-N-acetyl-beta-muramate => N-Acetylmuramic acid 6-phosphate. ATP + 1,6-Anhydro-N-acetyl-beta-muramate + H2O <=> ADP + N-Acetylmuramic acid 6-phosphate (R12755, EC 2.7.1.170). Catalysed by anhydro-N-acetylmuramic acid kinase: anmK (AWC36_06535).
- UDP-glucose => UDP-glucuronate. UDP-glucose + H2O + 2 NAD+ <=> UDP-glucuronate + 2 NADH + 2 H+ (R00286, EC 1.1.1.22). Catalysed by UDPglucose 6-dehydrogenase: AWC36_09720, AWC36_13830.
- N-Acetyl-D-glucosamine => N-Acetyl-D-glucosamine 6-phosphate. ATP + N-Acetyl-D-glucosamine <=> ADP + N-Acetyl-D-glucosamine 6-phosphate (R01201, EC 2.7.1.59). Catalysed by N-acetylglucosamine kinase: AWC36_05630.
- D-Fructose 6-phosphate <=> D-Mannose 6-phosphate. D-Mannose 6-phosphate <=> D-Fructose 6-phosphate (R00772, EC 5.3.1.8). Catalysed by mannose-6-phosphate isomerase: AWC36_07670.
- UDP-glucose <=> UDP-alpha-D-galactose (R00291, EC 5.1.3.2). Catalysed by UDP-glucose 4-epimerase: AWC36_11755.
- D-Glucosamine 6-phosphate => D-Fructose 6-phosphate. D-Glucosamine 6-phosphate + H2O <=> D-Fructose 6-phosphate + Ammonia (R00765, EC 3.5.99.6). Catalysed by glucosamine-6-phosphate deaminase: nagB (AWC36_12060).
- UDP-N-acetyl-alpha-D-glucosamine <=> UDP-N-acetyl-D-mannosamine (R00420, EC 5.1.3.14). Catalysed by UDP-N-acetylglucosamine 2-epimerase (non-hydrolysing): AWC36_20030.
- N-Acetyl-D-glucosamine 6-phosphate => D-Glucosamine 6-phosphate. N-Acetyl-D-glucosamine 6-phosphate + H2O <=> D-Glucosamine 6-phosphate + Acetate (R02059, EC 3.5.1.25). Catalysed by N-acetylglucosamine-6-phosphate deacetylase: nagA (AWC36_12065).
- N-Acetyl-D-glucosamine => N-Acetyl-D-glucosamine 6-phosphate. Protein N(pi)-phospho-L-histidine + N-Acetyl-D-glucosamine <=> Protein histidine + N-Acetyl-D-glucosamine 6-phosphate (R05199, EC 2.7.1.193). Catalysed by sugar PTS system EIIA component: AWC36_14185; N-acetylglucosamine PTS system EIICBA or EIICB component: AWC36_12055.
- Chitobiose => N-Acetyl-D-glucosamine. Chitobiose + H2O <=> 2 N-Acetyl-D-glucosamine (R00022, EC 3.2.1.52). Catalysed by beta-N-acetylhexosaminidase: AWC36_05565.
- N-Acetylmuramic acid 6-phosphate <=> N-Acetyl-D-glucosamine 6-phosphate. (R)-Lactate + N-Acetyl-D-glucosamine 6-phosphate <=> N-Acetylmuramic acid 6-phosphate + H2O (R08555, EC 4.2.1.126). Catalysed by N-acetylmuramic acid 6-phosphate etherase: murQ (AWC36_11135).
- N-Acetylmuramate => N-Acetylmuramic acid 6-phosphate. N-Acetylmuramate + Protein N(pi)-phospho-L-histidine <=> N-Acetylmuramic acid 6-phosphate + Protein histidine (R08559, EC 2.7.1.192). Catalysed by sugar PTS system EIIA component: AWC36_14185; N-acetylmuramic acid PTS system EIICB component: murP (AWC36_11130).
- alpha-D-Glucose 6-phosphate <=> beta-D-Fructose 6-phosphate (R02740, EC 5.3.1.9). Catalysed by glucose-6-phosphate isomerase: pgi (AWC36_21270).
- alpha-D-Glucose 6-phosphate <=> D-Fructose 6-phosphate (R13199, EC 5.3.1.9). Catalysed by glucose-6-phosphate isomerase: pgi.
- D-Glucose 1-phosphate <=> ADP-glucose. ATP + D-Glucose 1-phosphate <=> Diphosphate + ADP-glucose (R00948, EC 2.7.7.27). Catalysed by glucose-1-phosphate adenylyltransferase: glgC (AWC36_20455).
- D-Glucose 1-phosphate => dTDP-glucose. dTTP + D-Glucose 1-phosphate <=> Diphosphate + dTDP-glucose (R02328, EC 2.7.7.24). Catalysed by glucose-1-phosphate thymidylyltransferase: AWC36_11610.
- Arabinan => L-Arabinose. Arabinan + H2O <=> Arabinan + L-Arabinose (R01762, EC 3.2.1.55). Catalysed by alpha-L-arabinofuranosidase: AWC36_22885.
- D-Mannose => D-Mannose 6-phosphate. Protein N(pi)-phospho-L-histidine + D-Mannose <=> Protein histidine + D-Mannose 6-phosphate (R02630, EC 2.7.1.191). Catalysed by mannose PTS system EIIAB component: AWC36_08220; mannose PTS system EIIC component: AWC36_08225, AWC36_15310; mannose PTS system EIID component: AWC36_08230, AWC36_15315.
- D-Fructose => D-Fructose 6-phosphate. ATP + D-Fructose <=> ADP + D-Fructose 6-phosphate (R00760, EC 2.7.1.4). Catalysed by fructokinase: AWC36_06735, AWC36_16320.
- D-Glucose => alpha-D-Glucose 6-phosphate. Protein N(pi)-phospho-L-histidine + D-Glucose <=> Protein histidine + alpha-D-Glucose 6-phosphate (R02738, EC 2.7.1.199). Catalysed by sugar PTS system EIIA component: AWC36_14185; glucose PTS system EIICB or EIICBA component: AWC36_05535; maltose/glucose PTS system EIICB component: AWC36_00250, AWC36_06650.

Name of this pathway: Amino sugar and nucleotide sugar metabolism - Brenneria goodwinii
KEGG pathway bgj00520
Class: Metabolism > Glycan biosynthesis and metabolism

Modules complete in this genome
- UDP-Glc biosynthesis, Glc => UDP-Glc (M00549)
- UDP-Gal biosynthesis, Gal => UDP-Gal (M00554)
- UDP-GlcNAc biosynthesis, prokaryotes, Fru-6P => UDP-GlcNAc (M00909)
- UDP-MurNAc biosynthesis, Fru-6P => UDP-MurNAc (M00995)
